Glycerophospholipid metabolism - Elizabethkingia anophelis NUHP1
KEGG pathway eao00564
Organism: Elizabethkingia anophelis NUHP1 (Prokaryotes > Bacteria > Bacteroidota > Elizabethkingia)
The steps and any description are KEGG's general ones. This genome's genes are matched to them by orthology.
Class: Metabolism > Lipid metabolism

## Phosphatidylethanolamine (PE) biosynthesis, PA => PS => PE (module M00093, complete in this genome)
Step 1: Phosphatidate => CDP-diacylglycerol. CTP + Phosphatidate <=> Diphosphate + CDP-diacylglycerol (R01799, EC 2.7.7.41). Catalysed by phosphatidate cytidylyltransferase: BD94_0180.
Step 2: CDP-diacylglycerol => Phosphatidylserine. CDP-diacylglycerol + L-Serine <=> CMP + Phosphatidylserine (R01800, EC 2.7.8.8). Catalysed by CDP-diacylglycerol---serine O-phosphatidyltransferase: BD94_0434.
Step 3: Phosphatidylserine => Phosphatidylethanolamine. Phosphatidylserine <=> Phosphatidylethanolamine + CO2 (R02055, EC 4.1.1.65). Catalysed by phosphatidylserine decarboxylase: BD94_0181.

## Further reactions
* Phosphatidylcholine => Choline phosphate + 1,2-Diacyl-sn-glycerol. Phosphatidylcholine + H2O <=> 1,2-Diacyl-sn-glycerol + Choline phosphate (R01312, EC 3.1.4.3). Catalysed by phospholipase C: BD94_2498.
* sn-Glycero-3-phosphocholine => sn-Glycerol 3-phosphate + Choline. sn-Glycero-3-phosphocholine + H2O <=> Choline + sn-Glycerol 3-phosphate (R01030, EC 3.1.4.46). Catalysed by glycerophosphoryl diester phosphodiesterase: BD94_1424, BD94_2483.
* sn-Glycerol 3-phosphate <=> Glycerone phosphate. sn-Glycerol 3-phosphate + NAD+ <=> Glycerone phosphate + NADH + H+ (R00842, EC 1.1.1.94). Catalysed by glycerol-3-phosphate dehydrogenase (NAD(P)+): BD94_1185.
* sn-Glycerol 3-phosphate <=> Glycerone phosphate. sn-Glycerol 3-phosphate + NADP+ <=> Glycerone phosphate + NADPH + H+ (R00844, EC 1.1.1.94). Catalysed by glycerol-3-phosphate dehydrogenase (NAD(P)+): BD94_1185.
* sn-Glycerol 3-phosphate <=> Glycerone phosphate. sn-Glycerol 3-phosphate + FAD <=> Glycerone phosphate + FADH2 (R00848, EC 1.1.5.3). Catalysed by glycerol-3-phosphate dehydrogenase: BD94_2503.
* sn-Glycerol 3-phosphate => CDP-glycerol. CTP + sn-Glycerol 3-phosphate <=> Diphosphate + CDP-glycerol (R00856, EC 2.7.7.39). Catalysed by glycerol-3-phosphate cytidylyltransferase: BD94_3276.
* Phosphatidylethanolamine => Ethanolamine phosphate + 1,2-Diacyl-sn-glycerol. Phosphatidylethanolamine + H2O <=> 1,2-Diacyl-sn-glycerol + Ethanolamine phosphate (R02052, EC 3.1.4.3). Catalysed by phospholipase C: BD94_2498.
* sn-Glycero-3-phosphoethanolamine => Ethanolamine + sn-Glycerol 3-phosphate. sn-Glycero-3-phosphoethanolamine + H2O <=> Ethanolamine + sn-Glycerol 3-phosphate (R01470, EC 3.1.4.46). Catalysed by glycerophosphoryl diester phosphodiesterase: BD94_1424, BD94_2483.
* CDP-diacylglycerol => Phosphatidylglycerophosphate. CDP-diacylglycerol + sn-Glycerol 3-phosphate <=> CMP + Phosphatidylglycerophosphate (R01801, EC 2.7.8.5). Catalysed by CDP-diacylglycerol---glycerol-3-phosphate 3-phosphatidyltransferase: BD94_3362.
* Phosphatidylglycerol => 1,2-Diacyl-sn-glycerol + 1,2-Diacyl-sn-glycerol. Phosphatidylglycerol + H2O <=> 1,2-Diacyl-sn-glycerol + sn-Glycerol 3-phosphate (R02027, EC 3.1.4.3). Catalysed by phospholipase C: BD94_2498.
* Phosphatidylglycerol => Cardiolipin. 2 Phosphatidylglycerol <=> Cardiolipin + Glycerol (R07390, EC 2.7.8.-). Catalysed by cardiolipin synthase A/B: BD94_1276.

## Modules complete in this genome
* Phosphatidylethanolamine (PE) biosynthesis, PA => PS => PE (M00093)
